# Phytohormone action > abscisic acid > perception and signalling > signal transducer (SDIR1)

Organism: Oryza sativa ssp. indica
Source: MapMan bin assignment (PLAZA 5.0)

Genes assigned to this bin (1):
- OsR498G0305659100.01

Identifier: 11.1.2.5
Parent bin: Phytohormone action > abscisic acid > perception and signalling
